Organism: Jannaschia rubra. Proteins placed by automatic annotation (unreviewed entries).

Sub-pathway: L-homocysteine from S-adenosyl-L-homocysteine
Step 1 of 1: adenosylhomocysteinase (EC 3.13.2.1). Genes: ahcY (JAN5088_01220, A0A0M6XMZ3)
  S-adenosyl-L-homocysteine + H2O = L-homocysteine + adenosine [RHEA:21708]

Pathway: L-homocysteine biosynthesis (amino-acid biosynthesis) in Jannaschia rubra.
